One subsystem of Path2Models BMID000000141464, a genome-scale metabolic model of Arabidopsis lyrata subsp. lyrata: 25 reactions and 69 genes.
The model assigns no subsystems; reactions are grouped by the KEGG pathway of their KEGG reaction, so a group may be only a fragment of its pathway. Arrows are two-way because the pipeline did not curate directions.

- H2O + cis-aconitate(3-) ⇌ isocitrate(3-) in the intracellular. isocitrate hydro-lyase (cis-aconitate-forming) (EC 4.2.1.3), encoded by ARALYDRAFT_480186 or LOC9303604 or LOC9306509. KEGG R01900.
- isocitrate(3-) ⇌ succinate(2-) + glyoxylate in the intracellular. isocitrate glyoxylate-lyase (succinate-forming) (EC 4.1.3.1), encoded by LOC9319383. KEGG R00479.
- L-serine + glyoxylate ⇌ glycine + 3-hydroxypyruvate in the intracellular. L-Serine:glyoxylate aminotransferase (EC 2.6.1.45), encoded by LOC9321937 or LOC9329268 or LOC9308303 or LOC9302994 or LOC9303311 or LOC9327283 or LOC9306422. KEGG R00588.
- (6R)-5,10-methylenetetrahydrofolate + H2O + glycine ⇌ L-serine + (6S)-5,6,7,8-tetrahydrofolate in the intracellular. 5,10-Methylenetetrahydrofolate:glycine hydroxymethyltransferase (EC 2.1.2.1), encoded by LOC9329268 or LOC9308303 or LOC9302994 or LOC9303311 or LOC9327283 or LOC9306422 or LOC9325963. KEGG R00945.
- H2O + 10-formyltetrahydrofolate(2-) ⇌ H(+) + formate + (6S)-5,6,7,8-tetrahydrofolate in the intracellular. 10-Formyltetrahydrofolate amidohydrolase (EC 3.5.1.10), encoded by LOC9306180 or LOC9299421. KEGG R00944.
- formamide + H2O ⇌ NH4(+) + formate in the intracellular. Formamide amidohydrolase (EC 3.5.1.49), encoded by LOC9303013. KEGG R00524.
- formate + NAD(+) ⇌ NADH(2-) + CO(2) in the intracellular. Formate:NAD+ oxidoreductase (EC 1.2.1.2), encoded by LOC9309760. KEGG R00519.
- glycine + (6S)-5,6,7,8-tetrahydrofolate + NAD(+) ⇌ NADH(2-) + CO(2) + NH4(+) + (6R)-5,10-methylenetetrahydrofolate in the intracellular. glycine synthase (EC 1.4.4.2, 1.8.1.4, 2.1.2.10), encoded by LOC9317442 or LOC9317460 or LOC9327055 or LOC9325963. KEGG R01221.
- H(+) + NADH(2-) + oxaloacetate ⇌ NAD(+) + (S)-malate in the intracellular. (S)-malate:NAD+ oxidoreductase (EC 1.1.1.299, 1.1.1.37, 1.1.1.38), encoded by LOC9302237 or LOC9328278 or LOC9330491 or LOC9318975 or LOC9314701 or LOC9309482 or LOC9299740 or LOC9311912. KEGG R00342.
- H2O + acetyl-CoA(4-) + glyoxylate ⇌ H(+) + CoA + (S)-malate in the intracellular. acetyl-CoA:glyoxylate C-acetyltransferase (thioester-hydrolysing, carboxymethyl-forming) (EC 2.3.3.9, 4.1.3.2), encoded by LOC9309187. KEGG R00472.
- H(+) + NADH(2-) + 3-hydroxypyruvate ⇌ D-glycerate + NAD(+) in the intracellular. D-Glycerate:NAD+ 2-oxidoreductase (EC 1.1.1.26, 1.1.1.29, 1.1.1.79, 1.1.1.81), encoded by LOC9324707 or LOC9323920. KEGG R01388.
- H(+) + 3-phospho-D-glycerate + ADP ⇌ D-glycerate + ATP in the intracellular. ATP:(R)-glycerate 3-phosphotransferase (EC 2.7.1.31), encoded by LOC9323897. KEGG R01514.
- H(+) + 3-hydroxypyruvate + NADPH ⇌ D-glycerate + NADP(+) in the intracellular. D-Glycerate:NADP+ 2-oxidoreductase (EC 1.1.1.79, 1.1.1.81, 1.1.1.92), encoded by LOC9324707 or LOC9323920. KEGG R01392.
- H(+) + NADPH + glyoxylate ⇌ glycolate + NADP(+) in the intracellular. glycolate:NADP+ oxidoreductase (EC 1.1.1.26, 1.1.1.79), encoded by LOC9299068 or LOC9318936 or LOC9321110 or LOC9325253 or LOC9306123. KEGG R00465.
- hydrogen peroxide + glyoxylate ⇌ glycolate + dioxygen in the intracellular. Glycolate:oxygen 2-oxidoreductase (EC 1.1.3.-, 1.1.3.15), encoded by LOC9299068 or LOC9318936 or LOC9321110 or LOC9325253 or LOC9306123. KEGG R00475.
- H2O + 2-phosphonatoglycolate(3-) ⇌ glycolate + phosphate in the intracellular. 2-Phosphoglycolate phosphohydrolase (EC 3.1.3.18), encoded by LOC9306556. KEGG R01334.
- H(+) + NADH(2-) + glyoxylate ⇌ glycolate + NAD(+) in the intracellular. Glycolate:NAD+ oxidoreductase (EC 1.1.1.26, 1.1.1.29, 1.1.1.79), encoded by LOC9299068 or LOC9318936 or LOC9321110 or LOC9325253 or LOC9306123. KEGG R00717.
- 2 H(+) + 3-phospho-D-glycerate + 2-phosphonatoglycolate(3-) ⇌ D-ribulose 1,5-bisphosphate(4-) + dioxygen in the intracellular. D-Ribulose 1,5-bisphosphate oxygenase (EC 4.1.1.-, 4.1.1.39), encoded by ARALYDRAFT_475563 or LOC9324639 or LOC9306912 or LOC9304848 or LOC9317298. KEGG R03140.
- 2 H2O + dioxygen ⇌ 2 hydrogen peroxide in the intracellular. hydrogen-peroxide:hydrogen-peroxide oxidoreductase (EC 1.11.1.21, 1.11.1.6), encoded by ARALYDRAFT_312977 or LOC9305180. KEGG R00009.
- H(+) + L-glutamine zwitterion + ADP + phosphate ⇌ NH4(+) + ATP + L-glutamate in the intracellular. L-Glutamate:ammonia ligase (ADP-forming) (EC 6.3.1.2), encoded by LOC9324551 or LOC9319155 or LOC9307795 or LOC9304500 or LOC9327498 or LOC9306616. KEGG R00253.
- 2-oxoglutarate + glycine ⇌ glyoxylate + L-glutamate in the intracellular. Glycine:2-oxoglutarate aminotransferase (EC 2.6.1.4, 2.6.1.44), encoded by LOC9329338 or LOC9323376 or LOC9321937 or LOC9302946 or LOC9318653 or LOC9315810. KEGG R00372.
- 2 H(+) + 2 reduced ferredoxin + 2-oxoglutarate + L-glutamine zwitterion ⇌ 2 oxidized ferredoxin + 2 L-glutamate in the intracellular. L-glutamate:ferredoxin oxidoreductase (transaminating) (EC 1.4.7.1), encoded by LOC9315983 or LOC9309205. KEGG R00021.
- H2O + cis-aconitate(3-) ⇌ citrate in the intracellular. citrate hydro-lyase (cis-aconitate-forming) (EC 4.2.1.3, 4.2.1.4), encoded by ARALYDRAFT_480186 or LOC9303604 or LOC9306509. KEGG R01325.
- H2O + acetyl-CoA(4-) + oxaloacetate ⇌ H(+) + CoA + citrate in the intracellular. acetyl-CoA:oxaloacetate C-acetyltransferase (thioester-hydrolysing) (EC 2.3.3.1, 2.3.3.3, 4.1.3.7), encoded by LOC9317939 or LOC9316174 or LOC9314306 or LOC9312603 or LOC9314305 or LOC9328568 or LOC9325888 or LOC9322651 or LOC9318551 or LOC9300060. KEGG R00351.
- CoA + acetoacetyl-CoA(4-) ⇌ 2 acetyl-CoA(4-) in the intracellular. Acetyl-CoA:acetyl-CoA C-acetyltransferase (EC 2.3.1.16, 2.3.1.9), encoded by LOC9299401 or LOC9299957. KEGG R00238.

Genes: ARALYDRAFT_480186, LOC9303604, LOC9306509, LOC9317939, LOC9316174, LOC9314306, LOC9312603, LOC9314305, LOC9328568, LOC9325888, LOC9322651, LOC9318551, LOC9300060, LOC9302237, LOC9328278, LOC9330491, LOC9318975, LOC9314701, LOC9309482, LOC9299740, LOC9311912, LOC9299401, LOC9299957, LOC9324551, LOC9319155, LOC9307795, LOC9304500, LOC9327498, LOC9306616, LOC9323897, LOC9321937, LOC9329268, LOC9308303, LOC9302994, LOC9303311, LOC9327283, LOC9306422, LOC9324707, LOC9323920, LOC9325963, LOC9329338, LOC9323376, LOC9302946, LOC9318653, LOC9315810, LOC9309187, LOC9319383, LOC9303013, LOC9306180, LOC9299421, LOC9299068, LOC9318936, LOC9321110, LOC9325253, LOC9306123, LOC9309760, ARALYDRAFT_475563, LOC9324639, LOC9306912, LOC9304848, LOC9317298, LOC9306556, LOC9317442, LOC9317460, LOC9327055, ARALYDRAFT_312977, LOC9305180, LOC9315983, LOC9309205

Subsystem: Glyoxylate and dicarboxylate metabolism